A KEGG organism pathway
Organism: Styela clava (leathery sea squirt) (Eukaryotes > Animals > other Chordates > Tunicates)
Derived from the reference map by orthology, which does not show that the pathway is active here.

Reaction sequence 1
1) Propanoyl-CoA => (S)-Methylmalonyl-CoA. ATP + Propanoyl-CoA + HCO3- <=> ADP + Orthophosphate + (S)-Methylmalonyl-CoA (R01859, EC 6.4.1.3). Catalysed by propionyl-CoA carboxylase alpha subunit: 120338678; propionyl-CoA carboxylase beta subunit: 120327791.
2) (S)-Methylmalonyl-CoA => (R)-Methylmalonyl-CoA. (R)-Methylmalonyl-CoA <=> (S)-Methylmalonyl-CoA (R02765, EC 5.1.99.1). Catalysed by methylmalonyl-CoA/ethylmalonyl-CoA epimerase: 120340798.
3) (R)-Methylmalonyl-CoA <=> Succinyl-CoA (R00833, EC 5.4.99.2). Catalysed by methylmalonyl-CoA mutase: 120338496.

Reaction sequence 2 (genes listed for only part of it)
1) D-Ribulose 1,5-bisphosphate => 2-Phosphoglycolate + 3-Phospho-D-glycerate. Reaction R03140. No gene is listed for this step.
2) 2-Phosphoglycolate => Glycolate. 2-Phosphoglycolate + H2O <=> Glycolate + Orthophosphate (R01334, EC 3.1.3.18). Catalysed by phosphoglycolate phosphatase: 120334316.
3) Glycolate + Oxygen <=> Glyoxylate + Hydrogen peroxide (R00475, EC 1.1.3.15). Catalysed by (S)-2-hydroxy-acid oxidase: 120326420, 120327004, 120330287, 120335068, 120336323, 120336357, 120337530, 120338861, 120339176, 120340374, 120340701, 120341375, 120345681, 120345682, 120347198, 120347199, 120347202, 120347339, 120347340, 120347954.
4) Hydrogen peroxide => Oxygen. 2 Hydrogen peroxide <=> Oxygen + 2 H2O (R00009, EC 1.11.1.6). Catalysed by catalase: 120331413.
5) From the product of step 3: Glyoxylate + L-Glutamate => 2-Oxoglutarate + Glycine. Glycine + 2-Oxoglutarate <=> Glyoxylate + L-Glutamate (R00372, EC 2.6.1.44). Catalysed by alanine-glyoxylate transaminase / (R)-3-amino-2-methylpropionate-pyruvate transaminase: 120326226, 120341470; alanine-glyoxylate transaminase / serine-glyoxylate transaminase / serine-pyruvate transaminase: 120328054.
  Alternative to step 5: Glyoxylate => Glycine. L-Alanine + Glyoxylate <=> Pyruvate + Glycine (R00369, EC 2.6.1.44). Catalysed by alanine-glyoxylate transaminase / (R)-3-amino-2-methylpropionate-pyruvate transaminase: 120326226, 120341470; alanine-glyoxylate transaminase / serine-glyoxylate transaminase / serine-pyruvate transaminase: 120328054.
6) Glycine => L-Serine. 5,10-Methylenetetrahydrofolate + Glycine + H2O <=> Tetrahydrofolate + L-Serine (R00945, EC 2.1.2.1). Catalysed by glycine hydroxymethyltransferase: 120330976, 120336526, 120342759.
7) L-Serine + Glyoxylate <=> Hydroxypyruvate + Glycine (R00588, EC 2.6.1.45). Catalysed by alanine-glyoxylate transaminase / serine-glyoxylate transaminase / serine-pyruvate transaminase: 120328054.
8) Hydroxypyruvate => D-Glycerate. D-Glycerate + NAD+ <=> Hydroxypyruvate + NADH + H+ (R01388, EC 1.1.1.81). Catalysed by glyoxylate/hydroxypyruvate reductase: 120332454. Alternatively: D-Glycerate + NADP+ <=> Hydroxypyruvate + NADPH + H+ (R01392, EC 1.1.1.79, 1.1.1.81). Catalysed by glyoxylate/hydroxypyruvate reductase: 120332454.
9) D-Glycerate => 3-Phospho-D-glycerate. Reaction R01514. No gene is listed for this step.
10) From the product of step 7: Glycine => Ammonia. Glycine + Tetrahydrofolate + NAD+ <=> 5,10-Methylenetetrahydrofolate + Ammonia + CO2 + NADH + H+ (R01221, EC 1.4.1.27). Catalysed by glycine cleavage system P protein (glycine dehydrogenase): 120337378; dihydrolipoyl dehydrogenase: 120343184; glycine cleavage system T protein (aminomethyltransferase): 120337501, 120341890; glycine cleavage system H protein: 120335272.

Reaction sequence 3 (genes listed for only part of it)
1) Acetyl-CoA + Oxaloacetate <=> Citrate. Citrate + CoA <=> Acetyl-CoA + H2O + Oxaloacetate (R00351, EC 2.3.3.1). Catalysed by citrate synthase: 120342033.
2) Citrate <=> cis-Aconitate. Citrate <=> cis-Aconitate + H2O (R01325, EC 4.2.1.3). Catalysed by aconitate hydratase: 120329409, 120332576.
3) cis-Aconitate <=> Isocitrate. Isocitrate <=> cis-Aconitate + H2O (R01900, EC 4.2.1.3). Catalysed by aconitate hydratase: 120329409, 120332576.
4) Isocitrate => Glyoxylate. Reaction R00479. No gene is listed for this step.
5) Acetyl-CoA + Glyoxylate => (S)-Malate. Reaction R00472 or R00473 then R10612. No gene is listed for this step.
6) (S)-Malate <=> Oxaloacetate. (S)-Malate + NAD+ <=> Oxaloacetate + NADH + H+ (R00342, EC 1.1.1.37). Catalysed by malate dehydrogenase: 120329060; malate dehydrogenase: 120340711.

Further reactions
  Acetyl-CoA => Acetoacetyl-CoA. 2 Acetyl-CoA <=> CoA + Acetoacetyl-CoA (R00238, EC 2.3.1.9). Catalysed by acetyl-CoA C-acetyltransferase: 120332324.
  (2S)-Ethylmalonyl-CoA <=> (2R)-Ethylmalonyl-CoA (R09979, EC 5.1.99.1). Catalysed by methylmalonyl-CoA/ethylmalonyl-CoA epimerase: 120340798.
  Glycolate <=> Glyoxylate. Glycolate + NADP+ <=> Glyoxylate + NADPH + H+ (R00465, EC 1.1.1.79). Catalysed by glyoxylate/hydroxypyruvate reductase: 120332454.
  L-Glutamate => L-Glutamine. ATP + L-Glutamate + Ammonia <=> ADP + Orthophosphate + L-Glutamine (R00253, EC 6.3.1.2). Catalysed by glutamine synthetase: 120342089.
  Hydroxypyruvate <=> 2-Hydroxy-3-oxopropanoate (R01394, EC 5.3.1.22). Catalysed by hydroxypyruvate isomerase: 120335006.
  D-Glycerate => 2-Phospho-D-glycerate. D-Glycerate + ATP <=> 2-Phospho-D-glycerate + ADP (R08572, EC 2.7.1.165). Catalysed by glycerate 2-kinase: 120336689.
  Acetate => Acetyl-CoA. ATP + Acetate + CoA <=> AMP + Diphosphate + Acetyl-CoA (R00235, EC 6.2.1.1). Catalysed by acetyl-CoA synthetase: 120334002, 120345466.
  4-Hydroxy-2-oxoglutarate <=> Pyruvate + Glyoxylate (R00470, EC 4.1.3.16). Catalysed by 4-hydroxy-2-oxoglutarate aldolase: 120331743.
  N-Formylderivatives => Formate. L-Formylkynurenine + H2O <=> Formate + L-Kynurenine (R01959, EC 3.5.1.9). Catalysed by arylformamidase: 120328651, 120344698.

Compounds on the reference map, across all species
Oxygen; CO2; Ammonia; Pyruvate; Acetyl-CoA; L-Glutamate; 2-Oxoglutarate; Hydrogen peroxide; Acetate; Oxaloacetate; Glycine; Succinate; Glyoxylate; Formate; L-Glutamine; L-Serine; Succinyl-CoA; Propanoyl-CoA; Glycerone phosphate; Butanoyl-CoA; (S)-Malate; Citrate; Glycolate; Hydroxypyruvate; 3-Phospho-D-glycerate; Oxalate; D-Glycerate; Glycolaldehyde; Isocitrate; Oxalyl-CoA; Acetoacetyl-CoA; cis-Aconitate; meso-Tartaric acid; 2-Phospho-D-glycerate; (S)-Methylmalonyl-CoA; Formyl-CoA; Crotonoyl-CoA; Pentanoyl-CoA; (R,R)-Tartaric acid; Dihydroxyfumarate; 2-Phosphoglycolate; 4-Hydroxy-2-oxoglutarate; 2-Hydroxy-3-oxopropanoate; D-Ribulose 1,5-bisphosphate; (R)-Methylmalonyl-CoA; Ethylene glycol; Mesaconate; 3-Ethylmalate; 3-Oxalomalate; 3-Propylmalate; Formyl phosphate; 2-Hydroxy-3-oxoadipate; 2-Hydroxy-3-oxosuccinate; trans-2,3-Epoxysuccinate; (R)-3-Hydroxybutanoyl-CoA; L-threo-3-Methylaspartate; L-Malyl-CoA; L-erythro-3-Methylmalyl-CoA; 2-Methylfumaryl-CoA; N-Formylderivatives; (2S)-Ethylmalonyl-CoA; (2S)-Methylsuccinyl-CoA; (2R)-Ethylmalonyl-CoA; D-Ribulose 1-phosphate

Name of this pathway: Glyoxylate and dicarboxylate metabolism - Styela clava (leathery sea squirt)
KEGG pathway sclv00630
Class: Metabolism > Carbohydrate metabolism

Modules complete in this genome
  Propanoyl-CoA metabolism, propanoyl-CoA => succinyl-CoA (M00741)
  Glycine cleavage system (M00621)

Related pathways
  Glycolysis / Gluconeogenesis; Citrate cycle (TCA cycle); Pentose phosphate pathway; Ascorbate and aldarate metabolism; Fatty acid degradation; Purine metabolism; Alanine, aspartate and glutamate metabolism; Glycine, serine and threonine metabolism; Pyruvate metabolism; Vitamin B6 metabolism; Nitrogen metabolism
